Lelliottia_amnigena_S32_bc32_testmultiplegenomes (TheMEMOLab/SalmonMicrobialGenomeAtlas_SMGA): Phenylalanine metabolism
Organism: Lelliottia amnigena
13 reactions and 35 genes.

1. 3-deoxy-D-arabino-heptulosonate 7-phosphate synthetase (DDPA), EC 2.5.1.54
   D-Erythrose 4-phosphate + H2O + Phosphoenolpyruvate → 2-Dehydro-3-deoxy-D-arabino-heptonate 7-phosphate + phosphate  (cytosol)
   Genes: Lelliottia_amnigena_S32_bc32__testmultiplegenomes.RAST.CDS.4178 or Lelliottia_amnigena_S32_bc32__testmultiplegenomes.RAST.CDS.4177 or Lelliottia_amnigena_S32_bc32__testmultiplegenomes.RAST.CDS.432 or Lelliottia_amnigena_S32_bc32__testmultiplegenomes.RAST.CDS.1087

2. 3-dehydroquinate synthase (DHQS), EC 4.2.3.4
   2-Dehydro-3-deoxy-D-arabino-heptonate 7-phosphate → 3-Dehydroquinate + phosphate  (cytosol)
   Genes: Lelliottia_amnigena_S32_bc32__testmultiplegenomes.RAST.CDS.3140

3. 3-dehydroquinate dehydratase, irreversible (DHQTi), EC 4.2.1.10
   3-Dehydroquinate → 3-Dehydroshikimate + H2O  (cytosol)
   Genes: Lelliottia_amnigena_S32_bc32__testmultiplegenomes.RAST.CDS.3278

4. shikimate dehydrogenase (SHK3Dr), EC 1.1.1.25, 1.1.1.282
   3-Dehydroshikimate + H+ + NADPH ⇌ NADP+ + Shikimate  (cytosol)
   Genes: Lelliottia_amnigena_S32_bc32__testmultiplegenomes.RAST.CDS.3245

5. shikimate kinase (SHKK), EC 2.7.1.71
   ATP + Shikimate → ADP + H+ + Shikimate 5-phosphate  (cytosol)
   Genes: Lelliottia_amnigena_S32_bc32__testmultiplegenomes.RAST.CDS.1542 or Lelliottia_amnigena_S32_bc32__testmultiplegenomes.RAST.CDS.3139

6. 3-phosphoshikimate 1-carboxyvinyltransferase (PSCVT), EC 2.5.1.19
   Phosphoenolpyruvate + Shikimate 5-phosphate ⇌ 5-O-(1-Carboxyvinyl)-3-phosphoshikimate + phosphate  (cytosol)
   Genes: (Lelliottia_amnigena_S32_bc32__testmultiplegenomes.RAST.CDS.4180 or Lelliottia_amnigena_S32_bc32__testmultiplegenomes.RAST.CDS.4179) or Lelliottia_amnigena_S32_bc32__testmultiplegenomes.RAST.CDS.892

7. chorismate synthase (CHORS), EC 4.2.3.5
   5-O-(1-Carboxyvinyl)-3-phosphoshikimate → chorismate + phosphate  (cytosol)
   Genes: Lelliottia_amnigena_S32_bc32__testmultiplegenomes.RAST.CDS.4422 or Lelliottia_amnigena_S32_bc32__testmultiplegenomes.RAST.CDS.4421

8. chorismate mutase (CHORM), EC 5.4.99.5
   chorismate → Prephenate  (cytosol)
   Genes: (Lelliottia_amnigena_S32_bc32__testmultiplegenomes.RAST.CDS.4182 or Lelliottia_amnigena_S32_bc32__testmultiplegenomes.RAST.CDS.4180 or Lelliottia_amnigena_S32_bc32__testmultiplegenomes.RAST.CDS.4179) or Lelliottia_amnigena_S32_bc32__testmultiplegenomes.RAST.CDS.4182

9. prephenate dehydratase (PPNDH), EC 4.2.1.51, 4.2.1.91
   H+ + Prephenate → CO2 + H2O + keto-phenylpyruvate  (cytosol)
   Genes: (Lelliottia_amnigena_S32_bc32__testmultiplegenomes.RAST.CDS.4182 or Lelliottia_amnigena_S32_bc32__testmultiplegenomes.RAST.CDS.4180 or Lelliottia_amnigena_S32_bc32__testmultiplegenomes.RAST.CDS.4179) or Lelliottia_amnigena_S32_bc32__testmultiplegenomes.RAST.CDS.4182

10. Phenylalanine Transaminase (PHETA1), EC 2.6.1.1, 2.6.1.5, 2.6.1.57
   2-Oxoglutarate + L-phenylalanine ⇌ L-glutamate + keto-phenylpyruvate  (cytosol)
   Genes: (Lelliottia_amnigena_S32_bc32__testmultiplegenomes.RAST.CDS.2249 or Lelliottia_amnigena_S32_bc32__testmultiplegenomes.RAST.CDS.2250) or Lelliottia_amnigena_S32_bc32__testmultiplegenomes.RAST.CDS.4760 or (Lelliottia_amnigena_S32_bc32__testmultiplegenomes.RAST.CDS.5831 or Lelliottia_amnigena_S32_bc32__testmultiplegenomes.RAST.CDS.1272 or Lelliottia_amnigena_S32_bc32__testmultiplegenomes.RAST.CDS.5830 or Lelliottia_amnigena_S32_bc32__testmultiplegenomes.RAST.CDS.5832 or Lelliottia_amnigena_S32_bc32__testmultiplegenomes.RAST.CDS.1438 or Lelliottia_amnigena_S32_bc32__testmultiplegenomes.RAST.CDS.1450 or Lelliottia_amnigena_S32_bc32__testmultiplegenomes.RAST.CDS.864 or Lelliottia_amnigena_S32_bc32__testmultiplegenomes.RAST.CDS.863 or Lelliottia_amnigena_S32_bc32__testmultiplegenomes.RAST.CDS.1271 or Lelliottia_amnigena_S32_bc32__testmultiplegenomes.RAST.CDS.1931)

11. 2-hydroxy-6-ketonona-2,4-dienedioic acid hydrolase (HKNDDH), EC 3.7.1.14
   H2O + 2-Hydroxy-6-oxonona-2,4-diene-1,9-dioate → H+ + 2-Oxopent-4-enoate + Succinate  (cytosol)
   Genes: Lelliottia_amnigena_S32_bc32__testmultiplegenomes.RAST.CDS.1581

12. 2-hydroxy-6-ketononotrienedioate hydrolase (HKNTDH), EC 3.7.1.14
   H2O + 2-hydroxy-6-ketononatrienedioate → Fumarate + H+ + 2-Oxopent-4-enoate  (cytosol)
   Genes: Lelliottia_amnigena_S32_bc32__testmultiplegenomes.RAST.CDS.1581

13. Quinate:pyrroloquinoline-quinone 5-oxidoreductase (QUIDH), EC 1.1.5.8, 1.1.99.25
   Pyrroloquinoline-quinone + Quinate → 3-Dehydroquinate + Reduced pyrroloquinoline-quinone  (cytosol)
   Genes: Lelliottia_amnigena_S32_bc32__testmultiplegenomes.RAST.CDS.5843 or Lelliottia_amnigena_S32_bc32__testmultiplegenomes.RAST.CDS.5844 or Lelliottia_amnigena_S32_bc32__testmultiplegenomes.RAST.CDS.5847 or Lelliottia_amnigena_S32_bc32__testmultiplegenomes.RAST.CDS.5846 or Lelliottia_amnigena_S32_bc32__testmultiplegenomes.RAST.CDS.5845 or Lelliottia_amnigena_S32_bc32__testmultiplegenomes.RAST.CDS.5842

Genes: Lelliottia_amnigena_S32_bc32__testmultiplegenomes.RAST.CDS.4182, Lelliottia_amnigena_S32_bc32__testmultiplegenomes.RAST.CDS.4180, Lelliottia_amnigena_S32_bc32__testmultiplegenomes.RAST.CDS.4179, Lelliottia_amnigena_S32_bc32__testmultiplegenomes.RAST.CDS.4422, Lelliottia_amnigena_S32_bc32__testmultiplegenomes.RAST.CDS.4421, Lelliottia_amnigena_S32_bc32__testmultiplegenomes.RAST.CDS.4178, Lelliottia_amnigena_S32_bc32__testmultiplegenomes.RAST.CDS.4177, Lelliottia_amnigena_S32_bc32__testmultiplegenomes.RAST.CDS.432, Lelliottia_amnigena_S32_bc32__testmultiplegenomes.RAST.CDS.1087, Lelliottia_amnigena_S32_bc32__testmultiplegenomes.RAST.CDS.3140, Lelliottia_amnigena_S32_bc32__testmultiplegenomes.RAST.CDS.3278, Lelliottia_amnigena_S32_bc32__testmultiplegenomes.RAST.CDS.1581, Lelliottia_amnigena_S32_bc32__testmultiplegenomes.RAST.CDS.2249, Lelliottia_amnigena_S32_bc32__testmultiplegenomes.RAST.CDS.2250, Lelliottia_amnigena_S32_bc32__testmultiplegenomes.RAST.CDS.4760, Lelliottia_amnigena_S32_bc32__testmultiplegenomes.RAST.CDS.5831, Lelliottia_amnigena_S32_bc32__testmultiplegenomes.RAST.CDS.1272, Lelliottia_amnigena_S32_bc32__testmultiplegenomes.RAST.CDS.5830, Lelliottia_amnigena_S32_bc32__testmultiplegenomes.RAST.CDS.5832, Lelliottia_amnigena_S32_bc32__testmultiplegenomes.RAST.CDS.1438, Lelliottia_amnigena_S32_bc32__testmultiplegenomes.RAST.CDS.1450, Lelliottia_amnigena_S32_bc32__testmultiplegenomes.RAST.CDS.864, Lelliottia_amnigena_S32_bc32__testmultiplegenomes.RAST.CDS.863, Lelliottia_amnigena_S32_bc32__testmultiplegenomes.RAST.CDS.1271, Lelliottia_amnigena_S32_bc32__testmultiplegenomes.RAST.CDS.1931, Lelliottia_amnigena_S32_bc32__testmultiplegenomes.RAST.CDS.892, Lelliottia_amnigena_S32_bc32__testmultiplegenomes.RAST.CDS.5843, Lelliottia_amnigena_S32_bc32__testmultiplegenomes.RAST.CDS.5844, Lelliottia_amnigena_S32_bc32__testmultiplegenomes.RAST.CDS.5847, Lelliottia_amnigena_S32_bc32__testmultiplegenomes.RAST.CDS.5846, Lelliottia_amnigena_S32_bc32__testmultiplegenomes.RAST.CDS.5845, Lelliottia_amnigena_S32_bc32__testmultiplegenomes.RAST.CDS.5842, Lelliottia_amnigena_S32_bc32__testmultiplegenomes.RAST.CDS.3245, Lelliottia_amnigena_S32_bc32__testmultiplegenomes.RAST.CDS.1542, Lelliottia_amnigena_S32_bc32__testmultiplegenomes.RAST.CDS.3139